Pathway: Lysine biosynthesis - Dietzia cinnamea
KEGG pathway dcd00300
Organism: Dietzia cinnamea (Prokaryotes > Bacteria > Actinomycetota > Dietzia)
Derived from the reference map by orthology, which does not show that the pathway is active here.
Only part of this genome's gene assignments is listed here.
Class: Metabolism > Amino acid metabolism

## Lysine biosynthesis, succinyl-DAP pathway, aspartate => lysine (module M00016, complete in this genome)
(1) L-Aspartate => 4-Phospho-L-aspartate. ATP + L-Aspartate <=> ADP + 4-Phospho-L-aspartate (R00480, EC 2.7.2.4). Catalysed by aspartate kinase: VYL96_02065.
(2) 4-Phospho-L-aspartate => L-Aspartate 4-semialdehyde. L-Aspartate 4-semialdehyde + Orthophosphate + NADP+ <=> 4-Phospho-L-aspartate + NADPH + H+ (R02291, EC 1.2.1.11). Catalysed by aspartate-semialdehyde dehydrogenase: VYL96_02120.
(3) L-Aspartate 4-semialdehyde => (2S,4S)-4-Hydroxy-2,3,4,5-tetrahydrodipicolinate. Reaction R10147.
(4) (2S,4S)-4-Hydroxy-2,3,4,5-tetrahydrodipicolinate => 2,3,4,5-Tetrahydrodipicolinate. 2,3,4,5-Tetrahydrodipicolinate + NAD+ + H2O <=> (2S,4S)-4-Hydroxy-2,3,4,5-tetrahydrodipicolinate + NADH + H+ (R04198, EC 1.17.1.8). Catalysed by 4-hydroxy-tetrahydrodipicolinate reductase: dapB (VYL96_08750). Alternatively: 2,3,4,5-Tetrahydrodipicolinate + NADP+ + H2O <=> (2S,4S)-4-Hydroxy-2,3,4,5-tetrahydrodipicolinate + NADPH + H+ (R04199, EC 1.17.1.8). Catalysed by 4-hydroxy-tetrahydrodipicolinate reductase: dapB.
(5) 2,3,4,5-Tetrahydrodipicolinate => N-Succinyl-2-L-amino-6-oxoheptanedioate. Succinyl-CoA + 2,3,4,5-Tetrahydrodipicolinate + H2O <=> CoA + N-Succinyl-2-L-amino-6-oxoheptanedioate (R04365, EC 2.3.1.117). Catalysed by 2,3,4,5-tetrahydropyridine-2,6-dicarboxylate N-succinyltransferase: dapD (VYL96_09810).
(6) N-Succinyl-2-L-amino-6-oxoheptanedioate <=> N-Succinyl-LL-2,6-diaminoheptanedioate. N-Succinyl-LL-2,6-diaminoheptanedioate + 2-Oxoglutarate <=> N-Succinyl-2-L-amino-6-oxoheptanedioate + L-Glutamate (R04475, EC 2.6.1.17). Catalysed by acetylornithine/N-succinyldiaminopimelate aminotransferase: VYL96_06960.
(7) N-Succinyl-LL-2,6-diaminoheptanedioate => LL-2,6-Diaminoheptanedioate. N-Succinyl-LL-2,6-diaminoheptanedioate + H2O <=> Succinate + LL-2,6-Diaminoheptanedioate (R02734, EC 3.5.1.18). Catalysed by succinyl-diaminopimelate desuccinylase: dapE (VYL96_09805).
(8) LL-2,6-Diaminoheptanedioate <=> meso-2,6-Diaminoheptanedioate (R02735, EC 5.1.1.7). Catalysed by diaminopimelate epimerase: dapF (VYL96_08635).
(9) meso-2,6-Diaminoheptanedioate => L-Lysine. meso-2,6-Diaminoheptanedioate <=> L-Lysine + CO2 (R00451, EC 4.1.1.20). Catalysed by diaminopimelate decarboxylase: lysA (VYL96_09610).

## Further reactions
- meso-2,6-Diaminoheptanedioate => UDP-N-acetylmuramoyl-L-alanyl-gamma-D-glutamyl-meso-2,6-diaminopimelate. ATP + UDP-N-acetylmuramoyl-L-alanyl-D-glutamate + meso-2,6-Diaminoheptanedioate <=> ADP + Orthophosphate + UDP-N-acetylmuramoyl-L-alanyl-gamma-D-glutamyl-meso-2,6-diaminopimelate (R02788, EC 6.3.2.13). Catalysed by UDP-N-acetylmuramoyl-L-alanyl-D-glutamate--2,6-diaminopimelate ligase: VYL96_06280.
- UDP-N-acetylmuramoyl-L-alanyl-gamma-D-glutamyl-meso-2,6-diaminopimelate => UDP-N-acetylmuramoyl-L-alanyl-D-glutamyl-6-carboxy-L-lysyl-D-alanyl-D-alanine. ATP + UDP-N-acetylmuramoyl-L-alanyl-gamma-D-glutamyl-meso-2,6-diaminopimelate + D-Alanyl-D-alanine <=> ADP + Orthophosphate + UDP-N-acetylmuramoyl-L-alanyl-D-glutamyl-6-carboxy-L-lysyl-D-alanyl-D-alanine (R04617, EC 6.3.2.10). Catalysed by UDP-N-acetylmuramoyl-tripeptide--D-alanyl-D-alanine ligase: murF (VYL96_06285).

## Modules complete in this genome
- Lysine biosynthesis, succinyl-DAP pathway, aspartate => lysine (M00016)
